Coenzyme metabolism > iron-sulfur cluster assembly machinery > mitochondrial ISC system > assembly phase > frataxin
Durio zibethinus, MapMan bin assignment (PLAZA 5.0)

Identifier: 7.11.2.1.3
Parent bin: Coenzyme metabolism > iron-sulfur cluster assembly machinery > mitochondrial ISC system > assembly phase

Genes assigned to this bin (1):
- Duzib248G0701
